Organism: Vanilla planifolia
Source: MapMan bin assignment (PLAZA 5.0)

Genes assigned to this bin (3):
- HPP92_005145
- HPP92_005151
- HPP92_008764

MapMan bin: Cell wall organisation > cell wall proteins > hydroxyproline-rich glycoprotein activities > arabinogalactan-protein activities > classical arabinogalactan protein
Identifier: 21.4.1.1.1
Parent bin: Cell wall organisation > cell wall proteins > hydroxyproline-rich glycoprotein activities > arabinogalactan-protein activities
